Pathway: Other glycan degradation - Arthrobacter polaris
KEGG pathway apoa00511
Organism: Arthrobacter polaris (Prokaryotes > Bacteria > Actinomycetota > Arthrobacter)
Derived from the reference map by orthology, which does not show that the pathway is active here.
Only part of this genome's gene assignments is listed here.
Class: Metabolism > Glycan biosynthesis and metabolism

[Genes]
* J0916_01660: DUF4981 domain-containing protein [K01190; EC 3.2.1.23]
* J0916_15345: alpha-mannosidase [K01191; EC 3.2.1.24]
* J0916_16580: alpha-L-fucosidase [K01206; EC 3.2.1.51]
